# Enzyme classification > EC_5 isomerases

Organism: Oryza alta
Source: MapMan bin assignment (PLAZA 5.0)

Enzyme classification > EC_5 isomerases > EC_5.1 racemase or epimerase (1):
- GWHGAZTO036507

Enzyme classification > EC_5 isomerases > EC_5.2 cis-trans-isomerase (14):
- GWHGAZTO000731
- GWHGAZTO012664
- GWHGAZTO040044
- GWHGAZTO040046
- GWHGAZTO041545
- GWHGAZTO043798
- GWHGAZTO047728
- GWHGAZTO052981
- GWHGAZTO055905
- GWHGAZTO064707
- GWHGAZTO072528
- GWHGAZTO088818
- GWHGAZTO091349
- GWHGAZTO094313

Enzyme classification > EC_5 isomerases > EC_5.3 intramolecular oxidoreductase (3):
GWHGAZTO098862, GWHGAZTO045500, GWHGAZTO092982

Enzyme classification > EC_5 isomerases > EC_5.4 intramolecular transferase (20):
- GWHGAZTO005677
- GWHGAZTO007488
- GWHGAZTO007489
- GWHGAZTO014358
- GWHGAZTO023920
- GWHGAZTO029214
- GWHGAZTO030346
- GWHGAZTO035433
- GWHGAZTO043256
- GWHGAZTO058003
- GWHGAZTO065875
- GWHGAZTO067285
- GWHGAZTO074035
- GWHGAZTO074794
- GWHGAZTO074795
- GWHGAZTO074798
- GWHGAZTO078898
- GWHGAZTO080036
- GWHGAZTO084351
- GWHGAZTO094417

Enzyme classification > EC_5 isomerases > EC_5.5 intramolecular lyase (1):
GWHGAZTO007834

Identifier: 50.5
Parent bin: Enzyme classification
Child terms with annotated genes: Enzyme classification > EC_5 isomerases > EC_5.1 racemase or epimerase (1); Enzyme classification > EC_5 isomerases > EC_5.2 cis-trans-isomerase (14); Enzyme classification > EC_5 isomerases > EC_5.3 intramolecular oxidoreductase (3); Enzyme classification > EC_5 isomerases > EC_5.4 intramolecular transferase (20); Enzyme classification > EC_5 isomerases > EC_5.5 intramolecular lyase (1)
